Dafachronic acid biosynthesis in Onychorhynchus coronatus

Class: Steroid hormone biosynthesis. Proteins placed by automatic annotation (unreviewed entries).

Member: cholesterol 7-desaturase (EC 1.14.19.21). Genes: Daf36 (ONYCOR_R08019, A0A7K5ZR92)
  cholesterol + NADH + O2 + H(+) = 7-dehydrocholesterol + NAD(+) + 2 H2O [RHEA:51644]
  cholesterol + NADPH + O2 + H(+) = 7-dehydrocholesterol + NADP(+) + 2 H2O [RHEA:45024]
